# ABC transporters - Sulfurospirillum sp. 1612
KEGG pathway sulu02010
Organism: Sulfurospirillum sp. 1612 (Prokaryotes > Bacteria > Campylobacterota > Sulfurospirillum)
The steps and any description are KEGG's general ones. This genome's genes are matched to them by orthology.
Only part of this genome's gene assignments is listed here.
Class: Environmental Information Processing > Membrane transport

The ATP-binding cassette (ABC) transporters form one of the largest known protein families, and are widespread in bacteria, archaea, and eukaryotes. They couple ATP hydrolysis to active transport of a wide variety of substrates such as ions, sugars, lipids, sterols, peptides, proteins, and drugs. The structure of a prokaryotic ABC transporter usually consists of three components; typically two integral membrane proteins each having six transmembrane segments, two peripheral proteins that bind and hydrolyze ATP, and a periplasmic (or lipoprotein) substrate-binding protein. Many of the genes for the three components form operons as in fact observed in many bacterial and archaeal genomes. On the other hand, in a typical eukaryotic ABC transporter, the membrane spanning protein and the ATP-binding protein are fused, forming a multi-domain protein with the membrane-spanning domain (MSD) and the nucleotide-binding domain (NBD).

[Interactions and regulation (reference wiring, genes placed by orthology)]
- Molybdate is linked to modA (relation type not given).
- Lipopolysaccharide is linked to lptB (relation type not given).
- Betaine/Choline/L-Proline is linked to the complex of proW + proX (relation type not given).
- L-Valine/L-Leucine/L-Isoleucine is linked to SFB89_01680 [livM]/SFB89_03195 [livM] (relation type not given).
- Urea is linked to the complex of urtE + urtD + urtC + urtB + urtA (relation type not given).
- Phospholipid is linked to SFB89_03125 [mlaC] (relation type not given).

[Genes]
- SFB89_01680: branched-chain amino acid ABC transporter permease [K01998]
- SFB89_03195: branched-chain amino acid ABC transporter permease [K01998]
- proW (SFB89_07140): glycine betaine/proline transport system permease protein [K02001]
- proX (SFB89_07135): glycine betaine/proline transport system substrate-binding protein [K02002]
- modA (SFB89_07740): molybdate transport system substrate-binding protein [K02020]
- modA (SFB89_07760): molybdate transport system substrate-binding protein [K02020]
- lptB (SFB89_05360): lipopolysaccharide export system ATP-binding protein [K06861; EC 7.5.2.5]
- SFB89_03125: ABC transporter substrate-binding protein [K07323]
- SFB89_10865: type I secretion system permease/ATPase [K11004]
- urtA (SFB89_11355): urea transport system substrate-binding protein [K11959]
- urtB (SFB89_11360): urea transport system permease protein [K11960]
- urtC (SFB89_11365): urea transport system permease protein [K11961]
- urtD (SFB89_11370): urea transport system ATP-binding protein [K11962]
- urtE (SFB89_11375): urea transport system ATP-binding protein [K11963]
